# Lipid metabolism > glycerolipid biosynthesis

Organism: Tarenaya hassleriana
Source: MapMan bin assignment (PLAZA 5.0)

Lipid metabolism > glycerolipid biosynthesis > phosphatidate (30):
THA.LOC104800068, THA.LOC104800824, THA.LOC104801308, THA.LOC104801309, THA.LOC104801404, THA.LOC104802313, THA.LOC104803510, THA.LOC104803540, THA.LOC104806457, THA.LOC104806599, THA.LOC104807394, THA.LOC104812307, THA.LOC104812759, THA.LOC104813532, THA.LOC104813847, THA.LOC104813883, THA.LOC104814413, THA.LOC104814488, THA.LOC104815918, THA.LOC104817906, THA.LOC104818412, THA.LOC104819407, THA.LOC104819684, THA.LOC104819982, THA.LOC104823129,
THA.LOC104823385, THA.LOC104824429, THA.LOC104824457, THA.LOC104826234, THA.LOC104826829

Lipid metabolism > glycerolipid biosynthesis > diacylglycerol (10):
- THA.LOC104827164
- THA.LOC104813682
- THA.LOC104819202
- THA.LOC104820937
- THA.LOC104823241
- THA.LOC104816326
- THA.LOC104826672
- THA.LOC104824156
- THA.LOC104820378
- THA.LOC104823983

Lipid metabolism > glycerolipid biosynthesis > triacylglycerol (7):
THA.LOC104799356, THA.LOC104802618, THA.LOC104814810, THA.LOC104814629, THA.LOC104809891, THA.LOC104820018, THA.LOC104821364

Lipid metabolism > glycerolipid biosynthesis > phosphatidylethanolamine (20):
THA.LOC104809727, THA.LOC104813592, THA.LOC104800135, THA.LOC104807708, THA.LOC104817775, THA.LOC104808171, THA.LOC104804975, THA.LOC104806853, THA.LOC104815498, THA.LOC104799144, THA.LOC104819900, THA.LOC104802006, THA.LOC104815261, THA.LOC104825723, THA.LOC104808999, THA.LOC104824047, THA.LOC104798877, THA.LOC104805232, THA.LOC104811774, THA.LOC104823342

Lipid metabolism > glycerolipid biosynthesis > phosphatidylcholine (25):
- THA.LOC104798566
- THA.LOC104798722
- THA.LOC104798723
- THA.LOC104798724
- THA.LOC104798726
- THA.LOC104798729
- THA.LOC104798742
- THA.LOC104799333
- THA.LOC104800092
- THA.LOC104800975
- THA.LOC104805232
- THA.LOC104808508
- THA.LOC104809626
- THA.LOC104809913
- THA.LOC104810509
- THA.LOC104812409
- THA.LOC104813946
- THA.LOC104814039
- THA.LOC104814612
- THA.LOC104816071
- THA.LOC104818214
- THA.LOC104823570
- THA.LOC104824047
- THA.LOC104825723
- THA.LOC104826160

Lipid metabolism > glycerolipid biosynthesis > phosphatidylserine (2):
- THA.LOC104805051
- THA.LOC104824158

Lipid metabolism > glycerolipid biosynthesis > phosphatidylglycerol (12):
THA.LOC104818548 THA.LOC104802275 THA.LOC104817683 THA.LOC104825580 THA.LOC104803221 THA.LOC104813485 THA.LOC104812768 THA.LOC104806329 THA.LOC104813567 THA.LOC104814465 THA.LOC104817220 THA.LOC104807914

Lipid metabolism > glycerolipid biosynthesis > cardiolipin (3):
THA.LOC104804855 THA.LOC104812962 THA.LOC104806900

Identifier: 5.2
Parent bin: Lipid metabolism
Child terms with annotated genes: Lipid metabolism > glycerolipid biosynthesis > phosphatidate (30); Lipid metabolism > glycerolipid biosynthesis > diacylglycerol (10); Lipid metabolism > glycerolipid biosynthesis > triacylglycerol (7); Lipid metabolism > glycerolipid biosynthesis > phosphatidylethanolamine (20); Lipid metabolism > glycerolipid biosynthesis > phosphatidylcholine (25); Lipid metabolism > glycerolipid biosynthesis > phosphatidylserine (2); Lipid metabolism > glycerolipid biosynthesis > phosphatidylglycerol (12); Lipid metabolism > glycerolipid biosynthesis > cardiolipin (3)
